Pathway: beta-Alanine metabolism - Pedobacter heparinus
KEGG pathway phe00410
Organism: Pedobacter heparinus (Prokaryotes > Bacteria > Bacteroidota > Pedobacter)
Projected from a reference pathway through KEGG orthologs, so not all of it need apply to this organism.
Class: Metabolism > Metabolism of other amino acids

[Reactions]
- beta-Alanine => Pantothenate. ATP + (R)-Pantoate + beta-Alanine <=> AMP + Diphosphate + Pantothenate (R02473, EC 6.3.2.1). Catalysed by pantoate--beta-alanine ligase: Phep_0134.
- L-Aspartate => beta-Alanine. L-Aspartate <=> beta-Alanine + CO2 (R00489, EC 4.1.1.11). Catalysed by aspartate 1-decarboxylase: Phep_0135.
- 3-Aminopropanal => beta-Alanine. 3-Aminopropanal + NAD+ + H2O <=> beta-Alanine + NADH + H+ (R00904, EC 1.2.1.3). Catalysed by aldehyde dehydrogenase (NAD+): Phep_4268.
- 4-Aminobutyraldehyde => 4-Aminobutanoate. 4-Aminobutyraldehyde + NAD+ + H2O <=> 4-Aminobutanoate + NADH + H+ (R02549, EC 1.2.1.3). Catalysed by aldehyde dehydrogenase (NAD+): Phep_4268.
